Protoporphyrin-IX biosynthesis in Bacillus safensis

Class: Porphyrin-containing compound metabolism. Proteins placed by automatic annotation (unreviewed entries).

Sub-pathway: 5-aminolevulinate from L-glutamyl-tRNA(Glu)
Step 1 of 2: glutamyl-tRNA reductase (EC 1.2.1.70). Genes: hemA (FX981_02831, A0A5C0WJ35)
  (S)-4-amino-5-oxopentanoate + tRNA(Glu) + NADP(+) = L-glutamyl-tRNA(Glu) + NADPH + H(+) [RHEA:12344]
Step 2 of 2: glutamate-1-semialdehyde 2,1-aminomutase (EC 5.4.3.8). Genes: hemL1 (FX981_00675, A0A498U2U0), hemL (FX981_02836, A0A5C0WL00)
  (S)-4-amino-5-oxopentanoate = 5-aminolevulinate [RHEA:14265]

Sub-pathway: coproporphyrinogen-III from 5-aminolevulinate
Step 1 of 4: porphobilinogen synthase (EC 4.2.1.24). Genes: hemB (FX981_02835, A0A5C0WJT7)
  2 5-aminolevulinate = porphobilinogen + 2 H2O + H(+) [RHEA:24064]
Step 3 of 4: uroporphyrinogen-III synthase (EC 4.2.1.75). Genes: FX981_02834 (A0A5C0WK51)
  hydroxymethylbilane = uroporphyrinogen III + H2O [RHEA:18965]
Step 4 of 4: uroporphyrinogen decarboxylase (EC 4.1.1.37). Genes: hemE (FX981_00524, A0A5C0WC59)
  uroporphyrinogen III + 4 H(+) = coproporphyrinogen III + 4 CO2 [RHEA:19865]
